FMN biosynthesis in Corynebacterium falsenii

Class: Cofactor biosynthesis. Proteins placed by automatic annotation (unreviewed entries).

Sub-pathway: FMN from riboflavin (ATP route)
Step 1 of 1: riboflavin kinase (EC 2.7.1.26); FAD synthase (EC 2.7.7.2). Genes: D3M95_06665 (A0A418Q7A0)
  riboflavin + ATP = FMN + ADP + H(+) [RHEA:14357]
  FMN + ATP + H(+) = FAD + diphosphate [RHEA:17237]
